L-arginine degradation via AST pathway in Vreelandella arcis

Class: Amino-acid degradation. Proteins placed by automatic annotation (unreviewed entries).

Sub-pathway: L-glutamate and succinate from L-arginine
Step 2 of 5: N-succinylarginine dihydrolase (EC 3.5.3.23). Genes: astB (SAMN04487951_107138, A0A1H0DI91)
  N(2)-succinyl-L-arginine + 2 H2O + 2 H(+) = N(2)-succinyl-L-ornithine + 2 NH4(+) + CO2 [RHEA:19533]
Step 4 of 5: succinylglutamate-semialdehyde dehydrogenase (EC 1.2.1.71). Genes: astD (SAMN04487951_107137, A0A1H0DI78)
  N-succinyl-L-glutamate 5-semialdehyde + NAD(+) + H2O = N-succinyl-L-glutamate + NADH + 2 H(+) [RHEA:10812]
Step 5 of 5: succinylglutamate desuccinylase (EC 3.5.1.96). Genes: astE (SAMN04487951_11460, A0A1H0H671)
  N-succinyl-L-glutamate + H2O = L-glutamate + succinate [RHEA:15169]
